# Protein biosynthesis > aminoacyl-tRNA synthetase activities > tryptophan-tRNA ligase

Organism: Solanum lycopersicum
Source: MapMan bin assignment (MapMan store resource 539)

Genes assigned to this bin (2):
- LOC101244069 (tryptophan--tRNA ligase, chloroplastic/mitochondrial)
- Solyc08g074410

Identifier: 17.2.20
Parent bin: Protein biosynthesis > aminoacyl-tRNA synthetase activities
